(R,R)-butane-2,3-diol biosynthesis in Ascochyta lentis

Class: Polyol metabolism. Proteins placed by automatic annotation (unreviewed entries).

Sub-pathway: (R,R)-butane-2,3-diol from pyruvate
Step 2 of 3: acetolactate decarboxylase (EC 4.1.1.5). Genes: EKO04_010890 (A0A8H7IWN3)
  (2S)-2-acetolactate + H(+) = (R)-acetoin + CO2 [RHEA:21580]
